Coenzyme A biosynthesis in Actinomadura darangshiensis

Class: Cofactor biosynthesis. Proteins placed by automatic annotation (unreviewed entries).

Sub-pathway: CoA from (R)-pantothenate
Step 1 of 5: pantothenate kinase (EC 2.7.1.33). Genes: coaX (E1293_30795, A0A4R5APN7), coaA (E1293_16565, A0A4R5BFS9)
  (R)-pantothenate + ATP = (R)-4'-phosphopantothenate + ADP + H(+) [RHEA:16373]
Step 3 of 5: phosphopantothenoylcysteine decarboxylase (EC 4.1.1.36); phosphopantothenate--cysteine ligase (CTP) (EC 6.3.2.5). Genes: coaBC (E1293_03010, A0A4R5C1T4)
  N-[(R)-4-phosphopantothenoyl]-L-cysteine + H(+) = (R)-4'-phosphopantetheine + CO2 [RHEA:16793]
  (R)-4'-phosphopantothenate + L-cysteine + CTP = N-[(R)-4-phosphopantothenoyl]-L-cysteine + CMP + diphosphate + H(+) [RHEA:19397]
Step 4 of 5: pantetheine-phosphate adenylyltransferase (EC 2.7.7.3). Genes: coaD (E1293_31445, A0A4R5ANV3)
  (R)-4'-phosphopantetheine + ATP + H(+) = 3'-dephospho-CoA + diphosphate [RHEA:19801]
Step 5 of 5: dephospho-CoA kinase (EC 2.7.1.24). Genes: coaE (E1293_16785, A0A4R5BAV7)
  3'-dephospho-CoA + ATP = ADP + CoA + H(+) [RHEA:18245]
